Organism: Ceratophyllum demersum
Source: MapMan bin assignment (PLAZA 5.0)

Genes assigned to this bin (2):
- CDE07G0020
- CDE04G0761

MapMan bin: Chromatin organisation > nucleosome remodeling > SWR1 chromatin remodeling complex > SWR1/NuA4-complexes shared module > component ARP4
Identifier: 12.4.4.7.1
Parent bin: Chromatin organisation > nucleosome remodeling > SWR1 chromatin remodeling complex > SWR1/NuA4-complexes shared module
